Carbohydrate-active enzymes of one genome, by CAZy family (locus or protein name [GenBank protein]).
Glycoside Hydrolases (GH) in 61 proteins; GlycosylTransferases (GT) in 182 proteins; Carbohydrate Esterases (CE) in 1 proteins; Auxiliary Activitys (AA) in 1 proteins; Carbohydrate-Binding Modules (CBM) in 17 proteins

GH1 (4): SRAE_2000158200 [CEF66916.1]; SRAE_2000505900 [CEF70427.1]; SRAE_1000334100 [CEF65088.1]; SRAE_1000005700 [CEF61781.1]
GH2 (2): SRAE_2000082500 [CEF66155.1]; SRAE_2000069700 [CEF66024.1]
GH13 (3): SRAE_2000360100 [CEF68947.1]; SRAE_2000521700 [CEF70590.1]; SRAE_X000022400 [CEF70894.1]
GH13+GH133 (2): SRAE_1000208100 [CEF63823.1]; SRAE_0000045100 [CEF61325.1]
GH18 (1): SRAE_2000183500 [CEF67170.1]
GH18+CBM14+CBM14 (1): SRAE_X000256400 [CEF60781.1]
GH18+CBM18+CBM18+CBM18 (1): SRAE_X000126700 [CEF59520.1]
GH18+GH18+GH18 (1): SRAE_X000081700 [CEF71492.1]
GH19 (2): SRAE_1000037600 [CEF62102.1]; SRAE_1000052800 [CEF62255.1]
GH20 (4): SRAE_X000164400 [CEF59901.1]; SRAE_2000404900 [CEF69400.1]; SRAE_1000198200 [CEF63724.1]; SRAE_2000108200 [CEF66413.1]
GH22 (2): SRAE_2000397400 [CEF69324.1]; SRAE_X000177300 [CEF60033.1]
GH25 (3): SRAE_2000365700 [CEF69004.1]; SRAE_1000004900 [CEF61772.1]; SRAE_2000243400 [CEF67772.1]
GH27 (1): SRAE_1000106900 [CEF62800.1]
GH29 (1): SRAE_1000016600 [CEF61890.1]
GH30 (1): SRAE_2000264000 [CEF67979.1]
GH31 (3): SRAE_X000070200 [CEF71375.1]; SRAE_2000101200 [CEF66342.1]; SRAE_X000070700 [CEF71380.1]
GH35 (2): SRAE_2000230500 [CEF67644.1]; SRAE_2000330600 [CEF68651.1]
GH37 (2): SRAE_2000131700 [CEF66649.1]; SRAE_X000019600 [CEF70866.1]
GH37+GH37 (1): SRAE_2000180100 (fragment) [CEF67136.1]
GH38 (6): SRAE_2000414900 [CEF69500.1]; SRAE_0000025400 [CEF61124.1]; SRAE_2000433300 (fragment) [CEF69686.1]; SRAE_2000460600 [CEF69960.1]; SRAE_2000433100 (fragment) [CEF69684.1]; SRAE_1000063000 [CEF62357.1]
GH47 (5): SRAE_2000528600 [CEF70661.1]; SRAE_1000120000 [CEF62933.1]; SRAE_1000090900 [CEF62639.1]; SRAE_2000416900 [CEF69521.1]; SRAE_X000185600 [CEF60116.1]
GH56 (5): SRAE_2000096800 [CEF66298.1]; SRAE_X000016600 [CEF70836.1]; SRAE_2000275100 [CEF68093.1]; SRAE_X000016700 [CEF70837.1]; SRAE_X000016500 (fragment) [CEF70835.1]
GH63 (1): SRAE_2000382400 [CEF69173.1]
GH85 (1): SRAE_2000333100 [CEF68676.1]
GH99 (1): SRAE_2000015400 [CEF65474.1]
GH116 (1): SRAE_1000207300 [CEF63815.1]
GHnc (1): SRAE_1000224600 [CEF63990.1]
GT1 (36): SRAE_0000009000 [CEF60958.1]; SRAE_2000096700 [CEF66297.1]; SRAE_2000498200 [CEF70349.1]; SRAE_X000244700 [CEF60714.1]; SRAE_0000031200 [CEF61185.1]; SRAE_2000462400 [CEF69978.1]; SRAE_X000174400 [CEF60004.1]; SRAE_2000077200 [CEF66102.1]; SRAE_2000498300 [CEF70350.1]; SRAE_2000257500 [CEF67914.1]; SRAE_2000339500 [CEF68740.1]; SRAE_2000462300 [CEF69977.1]; SRAE_1000162200 [CEF63360.1]; SRAE_2000355800 [CEF68904.1]; SRAE_X000025300 [CEF70923.1]; SRAE_0000024400 [CEF61114.1]; SRAE_2000368100 [CEF69029.1]; SRAE_2000477000 [CEF70134.1]; SRAE_1000318400 [CEF64931.1]; SRAE_2000236200 [CEF67701.1]; SRAE_2000369500 [CEF69043.1]; SRAE_2000464900 [CEF70005.1]; SRAE_2000493200 [CEF70299.1]; SRAE_X000044900 [CEF71122.1]; SRAE_1000191300 [CEF63655.1]; SRAE_2000325500 [CEF68599.1]; SRAE_X000065000 [CEF71323.1]; SRAE_X000099700 [CEF71674.1]; SRAE_2000492000 [CEF70287.1]; SRAE_X000170500 [CEF59963.1]; SRAE_2000450300 [CEF69857.1]; SRAE_2000493400 [CEF70301.1]; SRAE_2000445400 [CEF69808.1]; SRAE_2000277700 [CEF68119.1]; SRAE_X000089300 [CEF71569.1]; SRAE_X000025400 [CEF70924.1]
GT1+GT1+GT1 (1): SRAE_2000447400 [CEF69828.1]
GT2 (6): SRAE_2000339400 [CEF68739.1]; SRAE_2000019300 [CEF65514.1]; SRAE_1000119700 [CEF62930.1]; SRAE_2000034500 [CEF65668.1]; SRAE_2000099000 [CEF66320.1]; SRAE_X000035900 [CEF71032.1]
GT3 (1): SRAE_X000069000 [CEF71363.1]
GT4 (4): SRAE_2000189400 [CEF67230.1]; SRAE_2000122400 [CEF66556.1]; SRAE_1000057100 [CEF62298.1]; SRAE_2000392100 [CEF69271.1]
GT7 (3): SRAE_2000105200 [CEF66382.1]; SRAE_X000172300 [CEF59981.1]; SRAE_2000184100 [CEF67176.1]
GT8 (1): SRAE_2000491600 [CEF70283.1]
GT10 (10): SRAE_2000168400 [CEF67019.1]; SRAE_2000377000 [CEF69118.1]; SRAE_2000477350 (fragment) [CEF70138.1]; SRAE_2000454600 [CEF69900.1]; SRAE_X000214200 (fragment) [CEF60404.1]; SRAE_1000158000 [CEF63318.1]; SRAE_X000228400 (fragment) [CEF60548.1]; SRAE_X000097200 [CEF71649.1]; SRAE_1000225500 [CEF63999.1]; SRAE_2000477200 [CEF70136.1]
GT13 (2): SRAE_1000185300 [CEF63593.1]; SRAE_1000177000 [CEF63509.1]
GT14 (18): SRAE_1000242100 [CEF64166.1]; SRAE_1000117400 [CEF62907.1]; SRAE_2000425400 [CEF69606.1]; SRAE_2000510400 [CEF70473.1]; SRAE_2000291200 [CEF68254.1]; SRAE_2000511600 [CEF70485.1]; SRAE_2000522550 (fragment) [CEF70600.1]; SRAE_2000511400 [CEF70483.1]; SRAE_2000511500 [CEF70484.1]; SRAE_1000021700 [CEF61941.1]; SRAE_2000503500 [CEF70402.1]; SRAE_2000522900 [CEF70604.1]; SRAE_2000123700 [CEF66569.1]; SRAE_2000511800 [CEF70487.1]; SRAE_2000315300 [CEF68496.1]; SRAE_2000454700 [CEF69901.1]; SRAE_2000481100 [CEF70177.1]; SRAE_2000511700 [CEF70486.1]
GT16 (1): SRAE_X000149200 [CEF59747.1]
GT20 (2): SRAE_X000217300 [CEF60435.1]; SRAE_X000022500 [CEF70895.1]
GT21 (2): SRAE_1000057700 [CEF62304.1]; SRAE_X000202000 [CEF60282.1]
GT22 (2): SRAE_2000521600 (fragment) [CEF70589.1]; SRAE_0000006800 [CEF60936.1]
GT23 (1): SRAE_2000392900 [CEF69279.1]
GT24 (1): SRAE_1000129700 [CEF63031.1]
GT25 (1): SRAE_2000186400 [CEF67199.1]
GT27 (3): SRAE_2000050400 (fragment) [CEF65829.1]; SRAE_1000081100 [CEF62541.1]; SRAE_2000324300 [CEF68587.2]
GT27+CBM13 (6): SRAE_1000283400 [CEF64581.1]; SRAE_X000124600 [CEF59498.1]; SRAE_2000233200 [CEF67671.1]; SRAE_2000174000 [CEF67075.1]; SRAE_2000031600 [CEF65639.1]; SRAE_0000017900 [CEF61049.1]
GT27+CBMnc (1): SRAE_2000348700 [CEF68832.1]
GT31 (25): SRAE_1000243500 [CEF64180.1]; SRAE_1000066000 [CEF62387.1]; SRAE_2000406500 [CEF69416.1]; SRAE_1000094100 [CEF62671.1]; SRAE_1000061400 [CEF62341.1]; SRAE_1000102400 [CEF62754.1]; SRAE_2000118700 [CEF66519.1]; SRAE_2000463300 [CEF69988.1]; SRAE_2000490900 [CEF70276.1]; SRAE_2000157100 [CEF66905.1]; SRAE_2000430800 [CEF69661.1]; SRAE_1000152900 [CEF63266.1]; SRAE_2000070600 [CEF66034.1]; SRAE_2000388400 [CEF69234.1]; SRAE_2000351100 [CEF68856.1]; SRAE_1000010300 [CEF61827.1]; SRAE_1000148200 [CEF63219.1]; SRAE_X000030300 [CEF70975.1]; SRAE_2000491000 [CEF70277.1]; SRAE_2000008900 (fragment) [CEF65409.1]; SRAE_2000392000 [CEF69270.1]; SRAE_2000305000 (fragment) [CEF68393.1]; SRAE_1000038400 [CEF62110.1]; SRAE_2000464800 (fragment) [CEF70004.1]; SRAE_X000204200 [CEF60304.1]
GT31+GT7 (2): SRAE_2000004200 [CEF65361.1]; SRAE_2000250300 [CEF67841.1]
GT33 (1): SRAE_1000298300 [CEF64730.1]
GT35 (3): SRAE_2000440500 [CEF69759.1]; SRAE_1000184600 [CEF63586.1]; SRAE_1000214500 [CEF63889.1]
GT41 (1): SRAE_1000231100 [CEF64055.1]
GT43 (4): SRAE_X000124500 [CEF59497.1]; SRAE_0000029100 [CEF61163.1]; SRAE_2000251800 [CEF67856.1]; SRAE_2000248700 [CEF67825.1]
GT47 (1): SRAE_2000019500 (fragment) [CEF65516.1]
GT47+GT64 (1): SRAE_1000207100 [CEF63813.1]
GT49 (14): SRAE_2000492600 [CEF70293.1]; SRAE_2000268800 [CEF68027.1]; SRAE_2000303300 [CEF68376.1]; SRAE_X000141700 [CEF59671.1]; SRAE_2000402400 [CEF69375.1]; SRAE_2000492700 [CEF70294.1]; SRAE_1000063100 [CEF62358.1]; SRAE_2000346100 [CEF68806.1]; SRAE_2000112600 [CEF66458.1]; SRAE_1000187000 [CEF63610.1]; SRAE_2000510500 (fragment) [CEF70474.1]; SRAE_2000170200 [CEF67037.1]; SRAE_1000026200 [CEF61986.1]; SRAE_X000177100 (fragment) [CEF60031.1]
GT50 (1): SRAE_1000248400 [CEF64229.1]
GT57 (2): SRAE_2000093200 [CEF66262.1]; SRAE_1000186800 [CEF63608.1]
GT58 (1): SRAE_1000058900 [CEF62316.1]
GT59 (1): SRAE_2000004300 [CEF65362.1]
GT61 (2): SRAE_X000206500 (fragment) [CEF60327.1]; SRAE_X000206700 (fragment) [CEF60329.1]
GT64 (4): SRAE_2000475700 [CEF70120.1]; SRAE_1000063200 [CEF62359.1]; SRAE_2000475800 [CEF70121.1]; SRAE_2000440600 [CEF69760.1]
GT65 (1): SRAE_2000487500 [CEF70241.1]
GT66 (2): SRAE_2000250100 [CEF67839.1]; SRAE_1000195500 [CEF63697.1]
GT68 (1): SRAE_2000025000 [CEF65573.1]
GT76 (1): SRAE_2000064500 [CEF65971.1]
GT92 (6): SRAE_2000459700 [CEF69951.1]; SRAE_2000268900 [CEF68028.1]; SRAE_1000275300 [CEF64499.1]; SRAE_X000002800 [CEF70697.1]; SRAE_2000273100 [CEF68073.1]; SRAE_2000066500 [CEF65991.1]
GT98 (1): SRAE_2000055000 [CEF65875.1]
GT105 (1): SRAE_2000427600 (fragment) [CEF69629.1]
GTnc (1): SRAE_X000098500 (fragment) [CEF71662.1]
CE9 (1): SRAE_2000299200 [CEF68334.1]
AA3 (1): SRAE_X000230200 [CEF60566.1]
CBM14 (1): SRAE_1000005000 [CEF61773.1]
CBM14+CBM14+CBM14+CBM14+CBM14+CBM14 (1): SRAE_1000223500 [CEF63979.1]
CBM21 (1): SRAE_X000059200 [CEF71265.1]
CBM48 (2): SRAE_1000091900 [CEF62649.1]; SRAE_1000058100 [CEF62308.1]
CBM48+GH13 (1): SRAE_2000501800 [CEF70385.1]
CBMnc (2): SRAE_1000085800 (probable fragment) [CEF62588.1]; SRAE_2000121800 [CEF66550.1]

This is Strongyloides ratti ED321 Heterogonic.